Dimethylallyl diphosphate biosynthesis in Desulfitobacterium dichloroeliminans LMG P-21439

Class: Isoprenoid biosynthesis. Proteins placed by automatic annotation (unreviewed entries).

Sub-pathway: dimethylallyl diphosphate from (2E)-4-hydroxy-3-methylbutenyl diphosphate
Step 1 of 1: 4-hydroxy-3-methylbut-2-enyl diphosphate reductase (EC 1.17.7.4). Genes: ispH (Desdi_2340, L0F9R1)
  isopentenyl diphosphate + 2 oxidized [2Fe-2S]-[ferredoxin] + H2O = (2E)-4-hydroxy-3-methylbut-2-enyl diphosphate + 2 reduced [2Fe-2S]-[ferredoxin] + 2 H(+) [RHEA:24488]
  dimethylallyl diphosphate + 2 oxidized [2Fe-2S]-[ferredoxin] + H2O = (2E)-4-hydroxy-3-methylbut-2-enyl diphosphate + 2 reduced [2Fe-2S]-[ferredoxin] + 2 H(+) [RHEA:24825]
